Organism: Fervidicoccus fontis Kam940. Proteins placed by automatic annotation (unreviewed entries).

Sub-pathway: UDP from UMP (UMPK route)
Step 1 of 1: UMP kinase (EC 2.7.4.22). Genes: pyrH (FFONT_0977, I0A1V8)
  UMP + ATP = UDP + ADP [RHEA:24400]

Sub-pathway: CTP from UDP
Step 2 of 2: CTP synthase (glutamine hydrolyzing) (EC 6.3.4.2). Genes: pyrG (FFONT_0376, I0A059)
  UTP + L-glutamine + ATP + H2O = CTP + L-glutamate + ADP + phosphate + 2 H(+) [RHEA:26426]
  L-glutamine + H2O = L-glutamate + NH4(+) [RHEA:15889]
  UTP + NH4(+) + ATP = CTP + ADP + phosphate + 2 H(+) [RHEA:16597]

Pathway: CTP biosynthesis via de novo pathway (pyrimidine metabolism) in Fervidicoccus fontis Kam940.
